Staphylococcus hominis acrlk
============================

Carbohydrate-active enzymes of this genome, by CAZy family (locus or protein name [GenBank protein]).
Taxonomy ID: 1290
Lineage: cellular organisms; Bacteria; Bacillati; Bacillota; Bacilli; Caryophanales; Staphylococcaceae; Staphylococcus
Glycoside Hydrolases (GH) in 11 proteins; GlycosylTransferases (GT) in 19 proteins; Carbohydrate Esterases (CE) in 1 proteins; Carbohydrate-Binding Modules (CBM) in 4 proteins

GH1 (1): FH104_07915 (LacG) [WVQ04801.1]
GH13 (1): FH104_10665 [WVQ03557.1]
GH32 (1): FH104_08615 [WVQ03198.1]
GH73 (4): FH104_09475 [WVQ03324.1]; FH104_07485 [WVQ02993.1]; FH104_01315 [WVQ03956.1]; FH104_05855 [WVQ02683.1]
GHnc (4): FH104_06980 [WVQ02897.1]; FH104_08770 [WVQ04807.1]; FH104_08365 [WVQ03157.1]; FH104_01430 [WVQ03977.1]
GT2 (4): FH104_04960 [WVQ04613.1]; FH104_02995 [WVQ04277.1]; FH104_02980 [WVQ04274.1]; FH104_02735 [WVQ04228.1]
GT4 (6): FH104_10865 (BshA) [WVQ03595.1]; FH104_06030 (fragment) [WVQ02715.1]; FH104_06400 [WVQ02784.1]; FH104_06025 [WVQ02714.1]; FH104_05800 (GtfA) [WVQ02672.1]; FH104_07245 [WVQ02946.1]
GT8 (1): FH104_05805 (GtfB) [WVQ02673.1]
GT26 (1): FH104_03015 [WVQ04281.1]
GT28 (2): FH104_01735 [WVQ04037.1]; FH104_11030 [WVQ03625.1]
GT51 (3): FH104_10905 [WVQ03603.1]; FH104_09655 [WVQ03360.1]; FH104_08975 (SgtB) [WVQ03265.1]
GT119 (2): FH104_08420 [WVQ03167.1]; FH104_01010 [WVQ03896.1]
CE9 (1): FH104_05495 (NagA) [WVQ04710.1]
CBM50 (1): FH104_10765 (EbpS) [WVQ03576.1]
CBM50+CBM50 (2): FH104_02905 [WVQ04260.1]; FH104_02495 [WVQ04180.1]
CBM50+CBM50+CBM50 (1): FH104_04040 [WVQ04449.1]